Organism: Seonamhaeicola aphaedonensis. Proteins placed by automatic annotation (unreviewed entries).

Sub-pathway: L-histidine from 5-phospho-alpha-D-ribose 1-diphosphate
Step 1 of 9: ATP phosphoribosyltransferase (EC 2.4.2.17). Genes: hisG (DFQ02_102266, A0A3D9HIZ3)
  1-(5-phospho-beta-D-ribosyl)-ATP + diphosphate = 5-phospho-alpha-D-ribose 1-diphosphate + ATP [RHEA:18473]
Step 3 of 9: phosphoribosyl-AMP cyclohydrolase (EC 3.5.4.19); phosphoribosyl-ATP diphosphatase (EC 3.6.1.31). Genes: hisI (DFQ02_102259, A0A3D9HJ75)
  1-(5-phospho-beta-D-ribosyl)-5'-AMP + H2O = 1-(5-phospho-beta-D-ribosyl)-5-[(5-phospho-beta-D-ribosylamino)methylideneamino]imidazole-4-carboxamide [RHEA:20049]
  1-(5-phospho-beta-D-ribosyl)-ATP + H2O = 1-(5-phospho-beta-D-ribosyl)-5'-AMP + diphosphate + H(+) [RHEA:22828]
Step 4 of 9: 1-(5-phosphoribosyl)-5-[(5-phosphoribosylamino)methylideneamino]imidazole-4-carboxamide isomerase (EC 5.3.1.16). Genes: hisA (DFQ02_102261, A0A3D9HJ13)
  1-(5-phospho-beta-D-ribosyl)-5-[(5-phospho-beta-D-ribosylamino)methylideneamino]imidazole-4-carboxamide = 5-[(5-phospho-1-deoxy-D-ribulos-1-ylimino)methylamino]-1-(5-phospho-beta-D-ribosyl)imidazole-4-carboxamide [RHEA:15469]
Step 5 of 9: imidazole glycerol-phosphate synthase (EC 4.3.2.10). Genes: hisF (DFQ02_102260, A0A3D9HKQ6)
  5-[(5-phospho-1-deoxy-D-ribulos-1-ylimino)methylamino]-1-(5-phospho-beta-D-ribosyl)imidazole-4-carboxamide + L-glutamine = D-erythro-1-(imidazol-4-yl)glycerol 3-phosphate + 5-amino-1-(5-phospho-beta-D-ribosyl)imidazole-4-carboxamide + L-glutamate + H(+) [RHEA:24793]
Step 5 of 9: imidazole glycerol-phosphate synthase (EC 4.3.2.10); glutaminase (EC 3.5.1.2). Genes: hisH (DFQ02_102262, A0A3D9HJ62)
  5-[(5-phospho-1-deoxy-D-ribulos-1-ylimino)methylamino]-1-(5-phospho-beta-D-ribosyl)imidazole-4-carboxamide + L-glutamine = D-erythro-1-(imidazol-4-yl)glycerol 3-phosphate + 5-amino-1-(5-phospho-beta-D-ribosyl)imidazole-4-carboxamide + L-glutamate + H(+) [RHEA:24793]
  L-glutamine + H2O = L-glutamate + NH4(+) [RHEA:15889]
Step 6 of 9: imidazoleglycerol-phosphate dehydratase (EC 4.2.1.19); histidinol-phosphatase (EC 3.1.3.15). Genes: hisB (DFQ02_102263, A0A3D9HJ02)
  D-erythro-1-(imidazol-4-yl)glycerol 3-phosphate = 3-(imidazol-4-yl)-2-oxopropyl phosphate + H2O [RHEA:11040]
  L-histidinol phosphate + H2O = L-histidinol + phosphate [RHEA:14465]
Step 7 of 9: histidinol-phosphate transaminase (EC 2.6.1.9). Genes: hisC (DFQ02_102264, A0A3D9HJ26)
  L-histidinol phosphate + 2-oxoglutarate = 3-(imidazol-4-yl)-2-oxopropyl phosphate + L-glutamate [RHEA:23744]
Step 9 of 9: histidinol dehydrogenase (EC 1.1.1.23). Genes: hisD (DFQ02_102265, A0A3D9HJM8)
  L-histidinol + 2 NAD(+) + H2O = L-histidine + 2 NADH + 3 H(+) [RHEA:20641]

Pathway: L-histidine biosynthesis (amino-acid biosynthesis) in Seonamhaeicola aphaedonensis.
